Reactions with no subsystem in Microbacterium ketosireducens DSM 12510
Subsystem of EMBL GEMs Microbacterium ketosireducens DSM 12510, a genome-scale metabolic model of Microbacterium ketosireducens DSM 12510. It holds 17 reactions and 9 genes.

1. 3 hydroxyacyl CoA dehydratase  3 hydroxydodecanoyl CoA (ECOAH5_2)
   (S)-3-Hydroxydodecanoyl-CoA <-> H2O + Trans Dodec 2 enoyl CoA  (cytosol)
   Genes: WP_045275836.1

2. 3 hydroxyacyl CoA dehydrogenase  acetoacetyl CoA (HACD1_2)
   Acetoacetyl-CoA + H+ + NADH <-> NAD+ + S 3 Hydroxybutyryl CoA  (cytosol)
   Genes: WP_045275835.1

3. 3 hydroxyacyl CoA dehydratase  3 hydroxybutanoyl CoA (ECOAH1_2)
   S 3 Hydroxybutyryl CoA <-> Crotonoyl-CoA + H2O  (cytosol)
   Genes: WP_045275836.1

4. HOPNTAL3, EC 4.1.3.39
   4-Hydroxy-2-oxopentanoate -> Acetaldehyde + Pyruvate  (cytosol)

5. Acetohydroxy acid isomeroreductase (KARA1i), EC 1.1.1.86
   (S)-2-Acetolactate + H+ + NADPH -> (R)-2,3-Dihydroxy-3-methylbutanoate + NADP+  (cytosol)
   Genes: WP_045276299.1

6. 3-ketoacyl-CoA thiolase (KAT2), EC 2.3.1.9
   3-Oxohexanoyl-CoA + CoA -> Acetyl-CoA + Butanoyl-CoA  (cytosol)
   Genes: WP_045276845.1 or WP_045277154.1

7. 3-ketoacyl-CoA thiolase (KAT3), EC 2.3.1.9
   3-Oxooctanoyl-CoA + CoA -> Acetyl-CoA + Hexanoyl-CoA (n-C6:0CoA)  (cytosol)
   Genes: WP_045276845.1 or WP_045277154.1

8. 3-ketoacyl-CoA thiolase (KAT4), EC 2.3.1.9
   3-Oxodecanoyl-CoA + CoA -> Acetyl-CoA + Octanoyl-CoA (n-C8:0CoA)  (cytosol)
   Genes: WP_045276845.1 or WP_045277154.1

9. 3-ketoacyl-CoA thiolase (KAT5), EC 2.3.1.9
   3-Oxododecanoyl-CoA + CoA -> Acetyl-CoA + Decanoyl-CoA (n-C10:0CoA)  (cytosol)
   Genes: WP_045276845.1 or WP_045277154.1

10. 3-ketoacyl-CoA thiolase (KAT6), EC 2.3.1.9
   3-Oxotetradecanoyl-CoA + CoA -> Acetyl-CoA + Dodecanoyl-CoA (n-C12:0CoA)  (cytosol)
   Genes: WP_045276845.1 or WP_045277154.1

11. 3-ketoacyl-CoA thiolase (KAT7), EC 2.3.1.9
   3-Oxohexadecanoyl-CoA + CoA -> Acetyl-CoA + Tetradecanoyl-CoA (n-C14:0CoA)  (cytosol)
   Genes: WP_045276845.1 or WP_045277154.1

12. Nicotinate phosphoribosyltransferase (NCTPPRT)
   Nicotinate D-ribonucleotide + Diphosphate <-> H+ + Nicotinate + 5-Phospho-alpha-D-ribose 1-diphosphate  (cytosol)
   Genes: WP_045274431.1

13. Phosphoglycerate kinase (PGK_1)
   3-Phospho-D-glyceroyl phosphate + ADP <-> 3-Phospho-D-glycerate + ATP  (cytosol)
   Genes: WP_045277000.1

14. Phosphoglycerate mutase (PGM_1), EC 5.4.2.12
   3-Phospho-D-glycerate <-> D-Glycerate 2-phosphate  (cytosol)
   Genes: WP_045276950.1

15. PPGKr, EC 3.1.3.9
   D-Glucose 6-phosphate + H2O -> D-Glucose + Phosphate  (cytosol)
   Genes: WP_045276813.1

16. SCYSSL (SCYSSL_1)
   2 Reduced glutathione + S-Sulfo-L-cysteine <-> L-Cysteine + Oxidized glutathione + H+ + Sulfite  (cytosol)

17. Biomass reaction (Growth)
   0.000215957 10-Formyltetrahydrofolate + 0.497466 L-Alanine + 0.000215957 S-Adenosyl-L-methionine + 0.286451 L-Arginine + 0.233442 L-Asparagine + 0.233442 L-Aspartate + 52.4155 ATP + 0.00504062 Calcium + 0.00504062 Chloride + 0.000557809 CoA + 9.68419e-05 Co2+ + 0.129292 CTP + 0.000686609 Cu2+ + 0.0886878 L-Cysteine + 0.0253397 DATP + 0.0261638 DCTP + 0.0261638 DGTP + 0.0253397 DTTP + 0.000215957 FAD + 0.00650293 Fe2+ + 0.00756142 Fe3+ + 0.254849 L-Glutamine + 0.254849 L-Glutamate + 0.59329 Glycine + 0.208303 GTP + 47.0666 H2O + 0.0917461 L-Histidine + 0.281354 L-Isoleucine + 0.189029 Potassium + 0.436303 L-Leucine + 0.332324 L-Lysine + 0.148832 L-Methionine + 0.00840103 Magnesium + 0.000215957 5,10-Methylenetetrahydrofolate + 0.000669178 Mn2+ + 9.68419e-05 Menaquinol 8 + 0.00177318 NAD+ + 0.000432883 NADP+ + 0.179414 L-Phenylalanine + 0.214074 L-Proline + 0.000215957 Pyridoxal 5'-phosphate + 0.000215957 Riboflavin + 0.208977 L-Serine + 0.004201 Sulfate + 0.000215957 5,6,7,8-Tetrahydrofolate + 0.000215957 Thiamine diphosphate + 0.245675 L-Threonine + 0.0550478 L-Tryptophan + 0.133541 L-Tyrosine + 0.0968419 Undecaprenyl-diphospho-N-acetylmuramoyl-(N-acetylglucosamine)-L-ala-D-glu-meso-2,6-diaminopimeloyl-D-ala-D-ala + 0.139553 UTP + 0.409798 L-Valine + 0.000330231 Zinc -> 52.2462 ADP + 52.2462 H+ + 52.242 Phosphate + 0.749462 Diphosphate  (cytosol)

Genes: WP_045275836.1, WP_045275835.1, WP_045276299.1, WP_045276845.1, WP_045277154.1, WP_045274431.1, WP_045277000.1, WP_045276950.1, WP_045276813.1